Organism: Zea mays
Source: MapMan bin assignment (PLAZA 5.0)

Genes assigned to this bin (5):
- LOC100280164 (uncharacterized LOC100280164)
- LOC542102 (SET domain protein SDG111)
- LOC541980 (uncharacterized LOC541980)
- LOC542085 (uncharacterized LOC542085)
- LOC103650383 (histone-lysine N-methyltransferase, H3 lysine-9 specific SUVH1)

MapMan bin: Chromatin organisation > DNA methylation > RNA-directed DNA methylation (RdDM) pathway > downstream SUVH-DNAJ methylation reader complex > methylated DNA binding component SUVH1/3
Identifier: 12.5.1.16.1
Parent bin: Chromatin organisation > DNA methylation > RNA-directed DNA methylation (RdDM) pathway > downstream SUVH-DNAJ methylation reader complex
